Selenocysteinyl-tRNA(Sec) biosynthesis in Bellilinea caldifistulae

Class: Aminoacyl-tRNA biosynthesis. Proteins placed by automatic annotation (unreviewed entries).

Sub-pathway: L-seryl-tRNA(Sec) from L-serine and tRNA(Sec)
Step 1 of 1: serine--tRNA ligase (EC 6.1.1.11). Genes: serS (AC812_08970, A0A0P6XS73)
  tRNA(Sec) + L-serine + ATP = L-seryl-tRNA(Sec) + AMP + diphosphate + H(+) [RHEA:42580]
  tRNA(Ser) + L-serine + ATP = L-seryl-tRNA(Ser) + AMP + diphosphate + H(+) [RHEA:12292]

Sub-pathway: selenocysteinyl-tRNA(Sec) from L-seryl-tRNA(Sec) (bacterial route)
Step 1 of 1: L-seryl-tRNA(Sec) selenium transferase (EC 2.9.1.1). Genes: selA (AC812_14620, A0A0P6X2J9)
  L-seryl-tRNA(Sec) + selenophosphate + H(+) = L-selenocysteinyl-tRNA(Sec) + phosphate [RHEA:22728]
